Organism: Vanrija humicola. Proteins placed by automatic annotation (unreviewed entries).

Sub-pathway: CTP from cytidine
Step 1 of 3: uridine/cytidine kinase (EC 2.7.1.48). Genes: VHUM_02688 (A0A7D8UZ38)
  uridine + ATP = UMP + ADP + H(+) [RHEA:16825]
  cytidine + ATP = CMP + ADP + H(+) [RHEA:24674]

Pathway: CTP biosynthesis via salvage pathway (pyrimidine metabolism) in Vanrija humicola.
